5-phospho-alpha-D-ribose 1-diphosphate biosynthesis in Altererythrobacter xiamenensis

Class: Metabolic intermediate biosynthesis. Proteins placed by automatic annotation (unreviewed entries).

Sub-pathway: 5-phospho-alpha-D-ribose 1-diphosphate from D-ribose 5-phosphate (route I)
Step 1 of 1: ribose-phosphate diphosphokinase (EC 2.7.6.1). Genes: prs (SAMN06297468_1446, A0A1Y6F2Y0)
  D-ribose 5-phosphate + ATP = 5-phospho-alpha-D-ribose 1-diphosphate + AMP + H(+) [RHEA:15609]
